L-phenylalanine degradation in Vibrio sagamiensis NBRC 104589

Class: Amino-acid degradation. Proteins placed by automatic annotation (unreviewed entries).

Sub-pathway: acetoacetate and fumarate from L-phenylalanine
Step 1 of 6: phenylalanine 4-monooxygenase (EC 1.14.16.1). Genes: phhA (VSA01S_23460, A0A511QFZ5)
  (6R)-L-erythro-5,6,7,8-tetrahydrobiopterin + L-phenylalanine + O2 = (4aS,6R)-4a-hydroxy-L-erythro-5,6,7,8-tetrahydrobiopterin + L-tyrosine [RHEA:20273]
